A KEGG organism pathway
Organism: Marinibacterium sp. SX1 (Prokaryotes > Bacteria > Alphaproteobacteria > Marinibacterium)
Projected from a reference pathway through KEGG orthologs, so not all of it need apply to this organism.
Only part of this genome's gene assignments is listed here.

[Interactions and regulation (reference wiring, genes placed by orthology)]
* Orthophosphoric monoester is linked to phnC (relation type not given).
* Lipopolysaccharide is linked to lptB (relation type not given).
* Heme is linked to ccmB (relation type not given).
* Urea is linked to urtA (relation type not given).
* D-Xylose is linked to xylF (relation type not given).

[Genes]
* phnC (ACK3BB_04665): phosphonate transport system ATP-binding protein [K02041; EC 7.3.2.2]
* phnC (ACK3BB_13195): phosphonate transport system ATP-binding protein [K02041; EC 7.3.2.2]
* ccmB (ACK3BB_14620): heme exporter protein B [K02194]
* lptB (ACK3BB_03620): lipopolysaccharide export system ATP-binding protein [K06861; EC 7.5.2.5]
* xylF (ACK3BB_22335): D-xylose transport system substrate-binding protein [K10543]
* urtA (ACK3BB_04425): urea transport system substrate-binding protein [K11959]

Name of this pathway: ABC transporters - Marinibacterium sp. SX1
KEGG pathway masx02010
Class: Environmental Information Processing > Membrane transport
